One subsystem of EMBL GEMs Urinacoccus massiliensis FC2, a genome-scale metabolic model of Urinacoccus massiliensis FC2: 36 reactions and 5 genes.
The model file names no subsystems; reactions are grouped by the subsystem or pathway that their identifiers have in BiGG, VMH, KEGG or MetaCyc, so a group may be only a fragment of its pathway.

reaction | equation | compartment | EC | gene rule | PMID
Acetyl-CoA acyltransferase (hexadecanoyl-CoA), (r) | 3-Oxooctadecanoyl-CoA + CoA <=> Acetyl-CoA + Palmitoyl-CoA (n-C16:0CoA) | cytosol | - | - | -
Acetyl-CoA C-acetyltransferase | 2 Acetyl-CoA <=> Acetoacetyl-CoA + CoA | cytosol | 2.3.1.9 | WP_072470268.1 | -
3-hydroxyacyl-CoA dehydrogenase (acetoacetyl-CoA) | Acetoacetyl-CoA + H+ + NADH <=> (S)-3-Hydroxybutanoyl-CoA + NAD+ | cytosol | 1.1.1.35 | WP_034437776.1 | -
3-hydroxyacyl-CoA dehydratase (3-hydroxybutanoyl-CoA) | (S)-3-Hydroxybutanoyl-CoA <=> Crotonoyl-CoA + H2O | cytosol | 4.2.1.55 | WP_072470269.1 | -
Acyl-CoA dehydrogenase (butanoyl-CoA) | Butanoyl-CoA + FAD <=> Crotonoyl-CoA + FADH2 | cytosol | 1.3.99.3 | WP_072469477.1 | -
Acetyl-CoA C-acyltransferase (butanoyl-CoA) (r) | Acetyl-CoA + Butanoyl-CoA <=> 3-Oxohexanoyl-CoA + CoA | cytosol | 2.3.1.9 | WP_072470268.1 | -
3-hydroxyacyl-CoA dehydrogenase (3-oxohexanoyl-CoA) | 3-Oxohexanoyl-CoA + H+ + NADH <=> (S)-3-Hydroxyhexanoyl-CoA + NAD+ | cytosol | 1.1.1.35 | WP_034437776.1 | -
3-hydroxyacyl-CoA dehydratase (3-hydroxyhexanoyl-CoA) | (S)-3-Hydroxyhexanoyl-CoA <=> H2O + Trans-Hex-2-enoyl-CoA | cytosol | 4.2.1.74 | WP_072470269.1 | -
Acyl-CoA dehydrogenase (hexanoyl-CoA) | FAD + Hexanoyl-CoA (n-C6:0CoA) <=> FADH2 + Trans-Hex-2-enoyl-CoA | cytosol | 1.3.99.3 | WP_072469477.1 | -
Acetyl-CoA C-acyltransferase (octanoyl-CoA) (r) | Acetyl-CoA + Octanoyl-CoA (n-C8:0CoA) <=> 3-Oxodecanoyl-CoA + CoA | cytosol | 2.3.1.9 | - | -
3-hydroxyacyl-CoA dehydrogenase (3-oxodecanoyl-CoA) | 3-Oxodecanoyl-CoA + H+ + NADH <=> (S)-3-Hydroxydecanoyl-CoA + NAD+ | cytosol | 1.1.1.35 | WP_034437776.1 | -
3-hydroxyacyl-CoA dehydratase (3-hydroxydecanoyl-CoA) | (S)-3-Hydroxydecanoyl-CoA <=> Trans-Dec-2-enoyl-CoA + H2O | cytosol | 4.2.1.74 | WP_072470269.1 | -
Acyl-CoA dehydrogenase (decanoyl-CoA) | Decanoyl-CoA (n-C10:0CoA) + FAD <=> Trans-Dec-2-enoyl-CoA + FADH2 | cytosol | 1.3.99.3 | WP_072469477.1 | -
Acetyl-CoA C-acyltransferase (tetradecanoyl-CoA) (r) | Acetyl-CoA + Tetradecanoyl-CoA (n-C14:0CoA) <=> 3-Oxohexadecanoyl-CoA + CoA | cytosol | 2.3.1.9 | - | -
3-hydroxyacyl-CoA dehydrogenase (3-oxohexadecanoyl-CoA) | 3-Oxohexadecanoyl-CoA + H+ + NADH <=> (S)-3-Hydroxyhexadecanoyl-CoA + NAD+ | cytosol | 1.1.1.35 | WP_034437776.1 | -
3-hydroxyacyl-CoA dehydratase (3-hydroxyhexadecanoyl-CoA) | (S)-3-Hydroxyhexadecanoyl-CoA <=> H2O + Trans-Hexadec-2-enoyl-CoA | cytosol | 4.2.1.74 | WP_072470269.1 | -
Acyl-CoA dehydrogenase (hexadecanoyl-CoA) | FAD + Palmitoyl-CoA (n-C16:0CoA) <=> FADH2 + Trans-Hexadec-2-enoyl-CoA | cytosol | 1.3.99.3 | WP_072469477.1 | -
3-cis-2-trans-enoyl-CoA isomerase | Hexadecenoyl-CoA (n-C16:1CoA) <=> Trans-Hexadec-2-enoyl-CoA | cytosol | 5.3.3.8 | WP_072470269.1 | -
Acetyl-CoA carboxylase | Acetyl-CoA + ATP + Bicarbonate => ADP + H+ + Malonyl-CoA + Phosphate | cytosol | 6.4.1.2 | - | -
Malonyl-CoA-ACP transacylase | Acyl carrier protein + Malonyl-CoA <=> CoA + Malonyl-[acyl-carrier protein] | cytosol | 2.3.1.86 | - | -
Acyl-CoA dehydrogenase (octanoyl-CoA) | FAD + Octanoyl-CoA (n-C8:0CoA) <=> FADH2 + Trans-Oct-2-enoyl-CoA | cytosol | 1.3.99.3 | WP_072469477.1 | -
3-hydroxyacyl-CoA dehydratase (3-hydroxyoctanoyl-CoA) | (S)-3-Hydroxyoctanoyl-CoA <=> H2O + Trans-Oct-2-enoyl-CoA | cytosol | 4.2.1.74 | WP_072470269.1 | -
Acyl-CoA dehydrogenase (dodecanoyl-CoA) | Dodecanoyl-CoA (n-C12:0CoA) + FAD => Trans-Dodec-2-enoyl-CoA + FADH2 | cytosol | 1.3.99.3 | WP_072469477.1 | -
3-hydroxyacyl-CoA dehydratase (3-hydroxydodecanoyl-CoA) | (S)-3-Hydroxydodecanoyl-CoA <=> Trans-Dodec-2-enoyl-CoA + H2O | cytosol | 4.2.1.74 | WP_072470269.1 | -
Acyl-CoA dehydrogenase (tetradecanoyl-CoA) | FAD + Tetradecanoyl-CoA (n-C14:0CoA) <=> FADH2 + Trans-Tetradec-2-enoyl-CoA | cytosol | 1.3.99.3 | WP_072469477.1 | -
3-cis-2-trans-enoyl-CoA isomerase | Tetradecenoyl-CoA (n-C14:1CoA) <=> Trans-Tetradec-2-enoyl-CoA | cytosol | 5.3.3.8 | WP_072470269.1 | -
3-hydroxyacyl-CoA dehydratase (3-hydroxytetradecanoyl-CoA) | (S)-3-Hydroxytetradecanoyl-CoA <=> H2O + Trans-Tetradec-2-enoyl-CoA | cytosol | 4.2.1.74 | WP_072470269.1 | -
Acyl-CoA dehydrogenase (octadecanoyl-CoA) | FAD + Stearoyl-CoA (n-C18:0CoA) <=> FADH2 + Trans-Octadec-2-enoyl-CoA | cytosol | - | WP_072469477.1 | -
3-cis-2-trans-enoyl-CoA isomerase | Octadecenoyl-CoA (n-C18:1CoA) <=> Trans-Octadec-2-enoyl-CoA | cytosol | 5.3.3.8 | WP_072470269.1 | -
3-hydroxyacyl-CoA dehydratase (3-hydroxyoctadecanoyl-CoA) | (S)-3-Hydroxyoctadecanoyl-CoA <=> H2O + Trans-Octadec-2-enoyl-CoA | cytosol | 4.2.1.134 | WP_072470269.1 | -
3-hydroxyacyl-CoA dehydrogenase (3-oxooctanoyl-CoA) | 3-Oxooctanoyl-CoA + H+ + NADH <=> (S)-3-Hydroxyoctanoyl-CoA + NAD+ | cytosol | 1.1.1.35 | WP_034437776.1 | -
3-hydroxyacyl-CoA dehydrogenase (3-oxododecanoyl-CoA) | 3-Oxododecanoyl-CoA + H+ + NADH <=> (S)-3-Hydroxydodecanoyl-CoA + NAD+ | cytosol | 1.1.1.35 | WP_034437776.1 | -
3-hydroxyacyl-CoA dehydrogenase (3-oxotetradecanoyl-CoA) | 3-Oxotetradecanoyl-CoA + H+ + NADH <=> (S)-3-Hydroxytetradecanoyl-CoA + NAD+ | cytosol | 1.1.1.35 | WP_034437776.1 | -
3-hydroxyacyl-CoA dehydrogenase (3-oxooctadecanoyl-CoA), peroxisomal | 3-Oxooctadecanoyl-CoA + H+ + NADH <=> (S)-3-Hydroxyoctadecanoyl-CoA + NAD+ | cytosol | 1.1.1.35 | WP_034437776.1 | -
CDP-Diacylglycerol pyrophostatase (Ecoli) | H2O + 0.02 CDPdiacylglycerol (E coli) => CMP + 2 H+ + 0.02 Phosphatidate (E.coli) | cytosol | - | - | -
CDP-Diacylglycerol synthetase (Ecoli) | CTP + H+ + 0.02 Phosphatidate (E.coli) <=> Diphosphate + 0.02 CDPdiacylglycerol (E coli) | cytosol | - | WP_072469215.1 | -

Genes: WP_072470268.1, WP_072469477.1, WP_072470269.1, WP_072469215.1, WP_034437776.1

Subsystem: Membrane Lipid Metabolism